Organism: Rattus norvegicus (translated from human by orthology)
Evidence: text mining, prediction, high-throughput screens or automatic expansion of pathway diagrams; not curated as such by hand

Text-mined or predicted regulation:
Pax3 induces transcription of [this gene product] [GEREDB; PMID 16386728]
Smad4 (SMAD family member 4) induces transcription of [this gene product] [GEREDB; PMID 19544418]
Transcription factors without a cited paper, each regulates transcription of [this gene product]: A0A8I5ZMQ8, Egr1, Foxa1, Foxp1, Mitf, Prdm14, Tfap2c [PAZAR, DoRothEA confidence D]; A0A8I6AEB9 [ReMap, DoRothEA confidence D]; Suz12 [ENCODE-proximal]

Target: Foxd3
Identifier: A0A8I6AL61